MapMan bin: Protein modification > cysteine disulfide formation > chloroplast > protein disulfide isomerase (SCO2/CYO1)
Species: Magnolia biondii
Database: MapMan bin assignment (PLAZA 5.0)
Identifier: 18.12.2.3
Parent bin: Protein modification > cysteine disulfide formation > chloroplast

Genes assigned to this bin (1):
- MBI06_g36648_MAGBIO
